# Polyketide sugar unit biosynthesis - Alistipes communis
KEGG pathway acou00523
Organism: Alistipes communis (Prokaryotes > Bacteria > Bacteroidota > Alistipes)
Projected from a reference pathway through KEGG orthologs, so not all of it need apply to this organism.
Class: Metabolism > Metabolism of terpenoids and polyketides

[dTDP-L-Rha biosynthesis, Glc-1P => dTDP-L-Rha (module M00793, complete in this genome)]
1. D-Glucose 1-phosphate => dTDP-glucose. dTTP + D-Glucose 1-phosphate <=> Diphosphate + dTDP-glucose (R02328, EC 2.7.7.24). Catalysed by glucose-1-phosphate thymidylyltransferase: A5CBH24_23220.
2. dTDP-glucose => dTDP-4-oxo-6-deoxy-D-glucose. dTDP-glucose <=> dTDP-4-oxo-6-deoxy-D-glucose + H2O (R06513, EC 4.2.1.46). Catalysed by dTDP-glucose 4,6-dehydratase: A5CBH24_23180.
3. dTDP-4-oxo-6-deoxy-D-glucose <=> dTDP-4-dehydro-beta-L-rhamnose (R06514, EC 5.1.3.13). Catalysed by dTDP-4-dehydrorhamnose 3,5-epimerase: A5CBH24_23210.
4. dTDP-4-dehydro-beta-L-rhamnose => dTDP-L-rhamnose. dTDP-L-rhamnose + NADP+ <=> dTDP-4-dehydro-beta-L-rhamnose + NADPH + H+ (R02777, EC 1.1.1.133). Catalysed by dTDP-4-dehydrorhamnose reductase: A5CBH24_23200.

[Modules complete in this genome]
- dTDP-L-Rha biosynthesis, Glc-1P => dTDP-L-Rha (M00793)
